MapMan bin: Multi-process regulation > RAM (Regulation of Ace2 and Morphogenesis) signalling > scaffold component (MO25)
Species: Lupinus albus
Database: MapMan bin assignment (PLAZA 5.0)
Identifier: 27.12.4
Parent bin: Multi-process regulation > RAM (Regulation of Ace2 and Morphogenesis) signalling

Genes assigned to this bin (6):
Lalb_Chr17g0349151 Lalb_Chr13g0304311 Lalb_Chr20g0118291 Lalb_Chr20g0119311 Lalb_Chr18g0055951 Lalb_Chr18g0057051
